Organism: Alteromonas profundi. Proteins placed by automatic annotation (unreviewed entries).

Member: dTDP-4-dehydrorhamnose 3,5-epimerase (EC 5.1.3.13). Genes: rfbC (GTH32_10855, A0A7X5RL83)
  dTDP-4-dehydro-6-deoxy-alpha-D-glucose = dTDP-4-dehydro-beta-L-rhamnose [RHEA:16969]
Member: dTDP-4-dehydrorhamnose reductase (EC 1.1.1.133). Genes: rfbD (GTH32_10850, A0A7X5RLF5)
  dTDP-beta-L-rhamnose + NADP(+) = dTDP-4-dehydro-beta-L-rhamnose + NADPH + H(+) [RHEA:21796]

Pathway: dTDP-L-rhamnose biosynthesis (carbohydrate biosynthesis) in Alteromonas profundi.
